Organism: Alcanivorax borkumensis SK2, genome GCF_000009365.1 (Gammaproteobacteria); 11 of 12 orthologous groups of one pathway present.

- ModA, ABC-type molybdate transport system, periplasmic component (COG0725): ABO_RS06485 (WP_011588537.1, 242 aa)
- ModB, ABC-type molybdate transport system, permease component (COG4149): ABO_RS06490 (WP_041704936.1, 228 aa)
- ModC, ABC-type molybdate transport system, ATPase component (COG4148): ABO_RS06495 (WP_011588539.1, 358 aa)
- MoaA, GTP 3',8-cyclase MoaA (COG2896; EC 4.1.99.22): ABO_RS12105 (WP_011589636.1, 337 aa)
  GTP + AH2 + S-adenosyl-L-methionine = (8S)-3',8-cyclo-7,8-dihydroguanosine 5'-triphosphate + 5'-deoxyadenosine + L-methionine + A + H(+)
- MoaC, Molybdenum cofactor biosynthesis enzyme MoaC (COG0315; EC 4.6.1.17): ABO_RS06600 (WP_011588560.1, 160 aa)
  (8S)-3',8-cyclo-7,8-dihydroguanosine 5'-triphosphate = cyclic pyranopterin phosphate + diphosphate
- MoaE, Molybdopterin synthase catalytic subunit MoaE (COG0314; EC 2.8.1.12): ABO_RS06610 (WP_101234981.1, 148 aa)
  2 [molybdopterin-synthase sulfur-carrier protein]-C-terminal-Gly-aminoethanethioate + cyclic pyranopterin phosphate + H2O = molybdopterin + 2 [molybdopterin-synthase sulfur-carrier protein]-C-terminal Gly-Gly + 2 H(+)
- MoaD, Molybdopterin synthase sulfur carrier subunit MoaD (COG1977; EC 2.8.1.12): ABO_RS06605 (WP_011588561.1, 84 aa)
  2 [molybdopterin-synthase sulfur-carrier protein]-C-terminal-Gly-aminoethanethioate + cyclic pyranopterin phosphate + H2O = molybdopterin + 2 [molybdopterin-synthase sulfur-carrier protein]-C-terminal Gly-Gly + 2 H(+)
- MobA, Molybdopterin-guanine dinucleotide biosynthesis protein A (COG0746; EC 2.7.7.77): ABO_RS05820 (WP_011588409.1, 184 aa)
  Mo-molybdopterin + GTP + H(+) = Mo-molybdopterin guanine dinucleotide + diphosphate
- ThiF, Molybdopterin biosynthesis adenylyltransferase (COG0476; EC 2.7.7.80): ABO_RS02730 (WP_011587811.1, 247 aa)
  [molybdopterin-synthase sulfur-carrier protein]-C-terminal Gly-Gly + ATP + H(+) = [molybdopterin-synthase sulfur-carrier protein]-C-terminal Gly-Gly-AMP + diphosphate
- MoeA, Molybdopterin Mo-transferase (COG0303; EC 2.10.1.1): ABO_RS12200 (WP_011589656.1, 413 aa)
  adenylyl-molybdopterin + molybdate = Mo-molybdopterin + AMP + H(+)
- MoaB, Molybdopterin adenylyltransferase MoaB/MogA (COG0521; EC 2.7.7.75): ABO_RS12205 (WP_011589657.1, 170 aa)
  molybdopterin + ATP + H(+) = adenylyl-molybdopterin + diphosphate
Not found in this genome: MobB (COG1763)

Pathway or system: Molybdopterin biosynthesis.
